Pathway: Pyrimidine metabolism - Apodemus sylvaticus (European woodmouse)
KEGG pathway asyl00240
Organism: Apodemus sylvaticus (European woodmouse) (Eukaryotes > Animals > Mammals > Rodents)
Genes are placed on KEGG's reference pathway by orthology. The organism may not use every step.
Class: Metabolism > Nucleotide metabolism

[Pyrimidine degradation, uracil => beta-alanine, thymine => 3-aminoisobutanoate (module M00046, complete in this genome)]
Step 1: Uracil <=> 5,6-Dihydrouracil. 5,6-Dihydrouracil + NADP+ <=> Uracil + NADPH + H+ (R00978, EC 1.3.1.2). Catalysed by dihydropyrimidine dehydrogenase (NADP+): Dpyd (127682746).
Step 2: 5,6-Dihydrouracil <=> 3-Ureidopropionate. 5,6-Dihydrouracil + H2O <=> 3-Ureidopropionate (R02269, EC 3.5.2.2). Catalysed by dihydropyrimidinase: Dpys (127667727).
Step 3: 3-Ureidopropionate => beta-Alanine. 3-Ureidopropionate + H2O <=> beta-Alanine + CO2 + Ammonia (R00905, EC 3.5.1.6). Catalysed by beta-ureidopropionase: Upb1 (127670129), 127689805.
Step 4: New starting compound: Thymine <=> (R)-5,6-Dihydrothymine. (R)-5,6-Dihydrothymine + NADP+ <=> Thymine + NADPH + H+ (R01415, EC 1.3.1.2). Catalysed by dihydropyrimidine dehydrogenase (NADP+): Dpyd.
Step 5: (R)-5,6-Dihydrothymine <=> (R)-3-Ureidoisobutyrate. (R)-5,6-Dihydrothymine + H2O <=> (R)-3-Ureidoisobutyrate (R03055, EC 3.5.2.2). Catalysed by dihydropyrimidinase: Dpys.
Step 6: (R)-3-Ureidoisobutyrate => (R)-3-Amino-2-methylpropanoate. (R)-3-Ureidoisobutyrate + H2O <=> (R)-3-Amino-2-methylpropanoate + CO2 + Ammonia (R04666, EC 3.5.1.6). Catalysed by beta-ureidopropionase: Upb1, 127689805.

[Pyrimidine deoxyribonucleotide biosynthesis, UDP => dTTP (module M00938, complete in this genome)]
Step 1: UDP => dUDP. dUDP + Thioredoxin disulfide + H2O <=> Thioredoxin + UDP (R02018, EC 1.17.4.1). Catalysed by ribonucleoside-diphosphate reductase subunit M1: Rrm1 (127664185); ribonucleoside-diphosphate reductase subunit M2: Rrm2b (127667627), Rrm2 (127687429).
Step 2: dUDP <=> dUTP. ATP + dUDP <=> ADP + dUTP (R02331, EC 2.7.4.6). Catalysed by nucleoside-diphosphate kinase: Nme6 (127688493), Nme3 (127693329), 127693970, Nme1 (127693971), Nme4 (127695164), Nme7 (127697190); adenylate/nucleoside-diphosphate kinase: Ak9 (127670182).
Step 3: dUTP => dUMP. dUTP + H2O <=> dUMP + Diphosphate (R02100, EC 3.6.1.23). Catalysed by dUTP diphosphatase: Dut (127685839).
Step 4: dUMP => dTMP. dUMP + 5,10-Methylenetetrahydrofolate <=> Dihydrofolate + dTMP (R02101, EC 2.1.1.45). Catalysed by thymidylate synthase: Tyms (127693035).
Step 5: dTMP => dTDP. ATP + dTMP <=> ADP + dTDP (R02094, EC 2.7.4.9). Catalysed by dTMP kinase: Dtymk (127692279).
Step 6: dTDP <=> dTTP. ATP + dTDP <=> ADP + dTTP (R02093, EC 2.7.4.6). Catalysed by nucleoside-diphosphate kinase: Nme6, Nme3, 127693970, Nme1, Nme4, Nme7; adenylate/nucleoside-diphosphate kinase: Ak9.

[Pyrimidine ribonucleotide biosynthesis, UMP => UDP/UTP,CDP/CTP (module M00052, complete in this genome)]
Step 1: UMP <=> UDP. ATP + UMP <=> ADP + UDP (R00158, EC 2.7.4.14). Catalysed by UMP-CMP kinase: Cmpk1 (127681090).
Step 2: UDP <=> UTP. ATP + UDP <=> ADP + UTP (R00156, EC 2.7.4.6). Catalysed by nucleoside-diphosphate kinase: Nme6, Nme3, 127693970, Nme1, Nme4, Nme7; adenylate/nucleoside-diphosphate kinase: Ak9.
Step 3: UTP => CTP. ATP + UTP + Ammonia <=> ADP + Orthophosphate + CTP (R00571, EC 6.3.4.2). Catalysed by CTP synthase: Ctps2 (127674399), Ctps1 (127681203). Alternatively: ATP + UTP + L-Glutamine + H2O <=> ADP + Orthophosphate + CTP + L-Glutamate (R00573, EC 6.3.4.2). Catalysed by CTP synthase: Ctps2, Ctps1.
Step 4: CTP <=> CDP. ATP + CDP <=> ADP + CTP (R00570, EC 2.7.4.6). Catalysed by nucleoside-diphosphate kinase: Nme6, Nme3, 127693970, Nme1, Nme4, Nme7; adenylate/nucleoside-diphosphate kinase: Ak9.

[Deoxyribonucleotide biosynthesis, ADP/GDP/CDP/UDP => dATP/dGTP/dCTP/dUTP (module M00053, complete in this genome)]
Step 1: ADP => dADP. dADP + Thioredoxin disulfide + H2O <=> Thioredoxin + ADP (R02017, EC 1.17.4.1). Catalysed by ribonucleoside-diphosphate reductase subunit M1: Rrm1; ribonucleoside-diphosphate reductase subunit M2: Rrm2b, Rrm2.
Step 2: dADP => dATP. ATP + dADP <=> ADP + dATP (R01137, EC 2.7.4.6). Catalysed by nucleoside-diphosphate kinase: Nme6, Nme3, 127693970, Nme1, Nme4, Nme7; adenylate/nucleoside-diphosphate kinase: Ak9.
Step 3: New starting compound: GDP => dGDP. dGDP + Thioredoxin disulfide + H2O <=> GDP + Thioredoxin (R02019, EC 1.17.4.1). Catalysed by ribonucleoside-diphosphate reductase subunit M1: Rrm1; ribonucleoside-diphosphate reductase subunit M2: Rrm2b, Rrm2.
Step 4: dGDP => dGTP. ATP + dGDP <=> ADP + dGTP (R01857, EC 2.7.4.6). Catalysed by nucleoside-diphosphate kinase: Nme6, Nme3, 127693970, Nme1, Nme4, Nme7; adenylate/nucleoside-diphosphate kinase: Ak9.
Step 5: New starting compound: CDP => dCDP. dCDP + Thioredoxin disulfide + H2O <=> Thioredoxin + CDP (R02024, EC 1.17.4.1). Catalysed by ribonucleoside-diphosphate reductase subunit M1: Rrm1; ribonucleoside-diphosphate reductase subunit M2: Rrm2b, Rrm2.
Step 6: dCDP <=> dCTP. ATP + dCDP <=> ADP + dCTP (R02326, EC 2.7.4.6). Catalysed by nucleoside-diphosphate kinase: Nme6, Nme3, 127693970, Nme1, Nme4, Nme7; adenylate/nucleoside-diphosphate kinase: Ak9.
Step 7: New starting compound: UDP => dUDP. Reaction R02018 (Rrm1, Rrm2b, Rrm2), as in step 1 of module M00938.
Step 8: dUDP <=> dUTP. Reaction R02331 (Nme6, Nme3, 127693970, Nme1, Nme4, Nme7, Ak9), as in step 2 of module M00938.

[De novo pyrimidine biosynthesis, glutamine (+ PRPP) => UMP (module M00051, partly present)]
Step 1: L-Glutamine => Carbamoyl phosphate. 2 ATP + L-Glutamine + HCO3- + H2O <=> 2 ADP + Orthophosphate + L-Glutamate + Carbamoyl phosphate (R00575, EC 6.3.5.5). Catalysed by carbamoyl-phosphate synthase / aspartate carbamoyltransferase / dihydroorotase: Cad (127687535).
Step 2: Carbamoyl phosphate => N-Carbamoyl-L-aspartate. Carbamoyl phosphate + L-Aspartate <=> Orthophosphate + N-Carbamoyl-L-aspartate (R01397, EC 2.1.3.2). Catalysed by carbamoyl-phosphate synthase / aspartate carbamoyltransferase / dihydroorotase: Cad.
Step 3: N-Carbamoyl-L-aspartate <=> (S)-Dihydroorotate. (S)-Dihydroorotate + H2O <=> N-Carbamoyl-L-aspartate (R01993, EC 3.5.2.3). Catalysed by carbamoyl-phosphate synthase / aspartate carbamoyltransferase / dihydroorotase: Cad.
Step 4: (S)-Dihydroorotate <=> Orotate. (S)-Dihydroorotate + Quinone <=> Orotate + Hydroquinone (R01868, EC 1.3.5.2). Catalysed by dihydroorotate dehydrogenase: Dhodh (127671817).
Step 5: Orotate + 5-Phospho-alpha-D-ribose 1-diphosphate <=> Orotidine 5'-phosphate. Orotidine 5'-phosphate + Diphosphate <=> Orotate + 5-Phospho-alpha-D-ribose 1-diphosphate (R01870, EC 2.4.2.10). Catalysed by uridine monophosphate synthetase: Umps (127665875).
Step 6: Orotidine 5'-phosphate => UMP. Orotidine 5'-phosphate <=> UMP + CO2 (R00965, EC 4.1.1.23). Catalysed by uridine monophosphate synthetase: Umps.

[Further reactions]
  UMP => Uridine. UMP + H2O <=> Uridine + Orthophosphate (R00963, EC 3.1.3.5). Catalysed by 5'-nucleotidase: 127667027, Nt5c1a (127681231), Nt5c2 (127686298), Nt5c1b (127687470), Nt5m (127693506), Nt5c (127694313); 5'-nucleotidase: Nt5e (127688748).
  Uridine => UMP. ATP + Uridine <=> ADP + UMP (R00964, EC 2.7.1.48). Catalysed by uridine kinase: Uck1 (127685223), Uckl1 (127686406), Uck2 (127697180).
  Uridine => UMP. UTP + Uridine <=> UDP + UMP (R00967). Catalysed by uridine kinase: Uck1, Uckl1, Uck2.
  Uridine => UMP. GTP + Uridine <=> GDP + UMP (R00968, EC 2.7.1.48). Catalysed by uridine kinase: Uck1, Uckl1, Uck2.
  Uridine => UMP. ITP + Uridine <=> IDP + UMP (R00970). Catalysed by uridine kinase: Uck1, Uckl1, Uck2.
  Uridine <=> Uracil. Uridine + Orthophosphate <=> Uracil + alpha-D-Ribose 1-phosphate (R01876, EC 2.4.2.3). Catalysed by uridine phosphorylase: Upp2 (127685380), Upp1 (127696543).
  Uridine => UMP. dGTP + Uridine <=> dGDP + UMP (R01880). Catalysed by uridine kinase: Uck1, Uckl1, Uck2.
  Uridine => UMP. dTTP + Uridine <=> dTDP + UMP (R02097). Catalysed by uridine kinase: Uck1, Uckl1, Uck2.
  Uridine => UMP. dCTP + Uridine <=> dCDP + UMP (R02327). Catalysed by uridine kinase: Uck1, Uckl1, Uck2.
  Uridine => UMP. dUTP + Uridine <=> dUDP + UMP (R02332). Catalysed by uridine kinase: Uck1, Uckl1, Uck2.
  UDP => UMP. UDP + H2O <=> UMP + Orthophosphate (R00155, EC 3.6.1.5, 3.6.1.6). Catalysed by apyrase: Entpd8 (127684075), Entpd1 (127687526), Entpd3 (127689572); ectonucleoside triphosphate diphosphohydrolase 5/6: Entpd6 (127686044), Entpd5 (127687128); soluble calcium-activated nucleotidase 1: Cant1 (127694563); ectonucleoside triphosphate diphosphohydrolase 4: Entpd4 (127691359).
  dUMP => dUDP. ATP + dUMP <=> ADP + dUDP (R02098, EC 2.7.4.9). Catalysed by dTMP kinase: Dtymk.
  dUMP => Deoxyuridine. dUMP + H2O <=> Deoxyuridine + Orthophosphate (R02102, EC 3.1.3.5, 3.1.3.89). Catalysed by 5'-nucleotidase: 127667027, Nt5c1a, Nt5c2, Nt5c1b, Nt5m, Nt5c; 5'-deoxynucleotidase: Hddc2 (127674017); 5'-nucleotidase: Nt5e.
  Deoxyuridine => dUMP. ATP + Deoxyuridine <=> ADP + dUMP (R02099, EC 2.7.1.21). Catalysed by thymidine kinase: Tk2 (127671482), Tk1 (127695398).
  Deoxyuridine <=> Uracil. Deoxyuridine + Orthophosphate <=> Uracil + 2-Deoxy-D-ribose 1-phosphate (R02484, EC 2.4.2.3, 2.4.2.4). Catalysed by uridine phosphorylase: Upp2, Upp1; thymidine phosphorylase: Tymp (127667328).
  dTMP => Thymidine. dTMP + H2O <=> Thymidine + Orthophosphate (R01569, EC 3.1.3.5, 3.1.3.89). Catalysed by 5'-nucleotidase: 127667027, Nt5c1a, Nt5c2, Nt5c1b, Nt5m, Nt5c; 5'-deoxynucleotidase: Hddc2; 5'-nucleotidase: Nt5e.
  Thymidine => dTMP. ATP + Thymidine <=> ADP + dTMP (R01567, EC 2.7.1.21). Catalysed by thymidine kinase: Tk2, Tk1.
  Thymidine <=> Thymine + 2-Deoxy-D-ribose 1-phosphate. Thymidine + Orthophosphate <=> Thymine + 2-Deoxy-D-ribose 1-phosphate (R01570, EC 2.4.2.4). Catalysed by thymidine phosphorylase: Tymp.
  dTDP => dTMP. dTDP + H2O <=> dTMP + Orthophosphate (R02092, EC 3.6.1.5). Catalysed by apyrase: Entpd8, Entpd1, Entpd3.
  dTTP => dTDP. dTTP + H2O <=> dTDP + Orthophosphate (R02095, EC 3.6.1.5). Catalysed by apyrase: Entpd8, Entpd1, Entpd3.
  dTTP => dTMP. dTTP + H2O <=> dTMP + Diphosphate (R11323, EC 3.6.1.9). Catalysed by ectonucleotide pyrophosphatase/phosphodiesterase family member 1/3: Enpp3 (127673879), Enpp1 (127673984).
  UTP => UDP. UTP + H2O <=> UDP + Orthophosphate (R00159, EC 3.6.1.5). Catalysed by apyrase: Entpd8, Entpd1, Entpd3.
  UTP => UMP. UTP + H2O <=> UMP + Diphosphate (R00662, EC 3.6.1.9). Catalysed by ectonucleotide pyrophosphatase/phosphodiesterase family member 1/3: Enpp3, Enpp1.
  CTP => CMP. CTP + H2O <=> CMP + Diphosphate (R00515, EC 3.6.1.9). Catalysed by ectonucleotide pyrophosphatase/phosphodiesterase family member 1/3: Enpp3, Enpp1.
  Cytidine => CMP. ATP + Cytidine <=> ADP + CMP (R00513, EC 2.7.1.48). Catalysed by uridine kinase: Uck1, Uckl1, Uck2.
  CMP => Cytidine. CMP + H2O <=> Cytidine + Orthophosphate (R00511, EC 3.1.3.5). Catalysed by 5'-nucleotidase: 127667027, Nt5c1a, Nt5c2, Nt5c1b, Nt5m, Nt5c; 5'-nucleotidase: Nt5e.
  Cytidine => CMP. UTP + Cytidine <=> UDP + CMP (R00516). Catalysed by uridine kinase: Uck1, Uckl1, Uck2.
  CMP <=> CDP. ATP + CMP <=> ADP + CDP (R00512, EC 2.7.4.14). Catalysed by UMP-CMP kinase: Cmpk1.
  CDP => CMP. CDP + H2O <=> CMP + Orthophosphate (R00514, EC 3.6.1.5). Catalysed by apyrase: Entpd8, Entpd1, Entpd3.
  dCTP => dCMP. dCTP + H2O <=> dCMP + Diphosphate (R01668, EC 3.6.1.12). Catalysed by dCTP diphosphatase: Dctpp1 (127696022).
  dCMP => dUMP. dCMP + H2O <=> dUMP + Ammonia (R01663, EC 3.5.4.12). Catalysed by dCMP deaminase: Dctd (127668772).
  dCMP => Deoxycytidine. dCMP + H2O <=> Deoxycytidine + Orthophosphate (R01664, EC 3.1.3.5, 3.1.3.89). Catalysed by 5'-nucleotidase: 127667027, Nt5c1a, Nt5c2, Nt5c1b, Nt5m, Nt5c; 5'-deoxynucleotidase: Hddc2; 5'-nucleotidase: Nt5e.
  Deoxycytidine => dCMP. ATP + Deoxycytidine <=> ADP + dCMP (R01666, EC 2.7.1.74). Catalysed by deoxycitidine/deoxyadenosine/deoxyguanosine kinase: Dck (127696091).
  dCMP <=> dCDP. ATP + dCMP <=> ADP + dCDP (R01665, EC 2.7.4.14). Catalysed by UMP-CMP kinase: Cmpk1.
  2'-Deoxy-5-hydroxymethylcytidine-5'-diphosphate => 2'-Deoxy-5-hydroxymethylcytidine-5'-triphosphate. 2'-Deoxy-5-hydroxymethylcytidine-5'-diphosphate + ATP <=> 2'-Deoxy-5-hydroxymethylcytidine-5'-triphosphate + ADP (R00139, EC 2.7.4.6). Catalysed by nucleoside-diphosphate kinase: Nme6, Nme3, 127693970, Nme1, Nme4, Nme7.
  Deoxycytidine => Deoxyuridine. Deoxycytidine + H2O <=> Deoxyuridine + Ammonia (R02485, EC 3.5.4.5). Catalysed by cytidine deaminase: Cda (127680147).
  Cytidine => CMP. GTP + Cytidine <=> GDP + CMP (R00517, EC 2.7.1.48). Catalysed by uridine kinase: Uck1, Uckl1, Uck2.
  Cytidine => CMP. dATP + Cytidine <=> dADP + CMP (R01548). Catalysed by uridine kinase: Uck1, Uckl1, Uck2.
  Cytidine => Uridine. Cytidine + H2O <=> Uridine + Ammonia (R01878, EC 3.5.4.5). Catalysed by cytidine deaminase: Cda.
  Cytidine => CMP. dGTP + Cytidine <=> dGDP + CMP (R02091). Catalysed by uridine kinase: Uck1, Uckl1, Uck2.
  Cytidine => CMP. dCTP + Cytidine <=> dCDP + CMP (R02371). Catalysed by uridine kinase: Uck1, Uckl1, Uck2.
  Cytidine => CMP. dUTP + Cytidine <=> dUDP + CMP (R02372). Catalysed by uridine kinase: Uck1, Uckl1, Uck2.
  CTP => CDP. CTP + H2O <=> CDP + Orthophosphate (R00569, EC 3.6.1.5). Catalysed by apyrase: Entpd8, Entpd1, Entpd3.
  P1,P4-Bis(5'-uridyl) tetraphosphate => UTP. P1,P4-Bis(5'-uridyl) tetraphosphate + H2O <=> UTP + UMP (R00969, EC 3.6.1.17). Catalysed by bis(5'-nucleosidyl)-tetraphosphatase: Nudt2 (127680671).

[Modules complete in this genome]
  Pyrimidine degradation, uracil => beta-alanine, thymine => 3-aminoisobutanoate (M00046)
  Pyrimidine ribonucleotide biosynthesis, UMP => UDP/UTP,CDP/CTP (M00052)
  Deoxyribonucleotide biosynthesis, ADP/GDP/CDP/UDP => dATP/dGTP/dCTP/dUTP (M00053)
  Pyrimidine deoxyribonucleotide biosynthesis, UDP => dTTP (M00938)
